CTP biosynthesis via salvage pathway in Halopiger aswanensis

Class: Pyrimidine metabolism. Proteins placed by automatic annotation (unreviewed entries).

Sub-pathway: CTP from cytidine
Step 1 of 3: uridine/cytidine kinase (EC 2.7.1.48). Genes: udk (ATJ93_1422, A0A419WSM1)
  cytidine + ATP = CMP + ADP + H(+) [RHEA:24674]
  uridine + ATP = UMP + ADP + H(+) [RHEA:16825]
